# Carbohydrate metabolism > nucleotide sugar biosynthesis > UDP-N-acetylglucosamine biosynthesis > salvage biosynthesis > N-acetylglucosamine kinase

Organism: Aquilegia oxysepala
Source: MapMan bin assignment (PLAZA 5.0)

Genes assigned to this bin (1):
- Aqoxy1G01576

Identifier: 3.13.9.2.1
Parent bin: Carbohydrate metabolism > nucleotide sugar biosynthesis > UDP-N-acetylglucosamine biosynthesis > salvage biosynthesis
